TCA cycle in Thermotomaculum hydrothermale AC55

Genome GCF_016592575.1 (Acidobacteriota); 11 of 16 orthologous groups present.

- GltA, Citrate synthase (COG0372; EC 2.3.3.16): TTHT_RS02550 (WP_201328475.1, 259 aa), TTHT_RS10615 (WP_201327958.1, 434 aa)
  oxaloacetate + acetyl-CoA + H2O = citrate + CoA + H(+)
- AcnB, Aconitase B (COG1049; EC 4.2.1.3): TTHT_RS05565 (WP_201326992.1, 859 aa)
  citrate = D-threo-isocitrate
- IcdM, Isocitrate dehydrogenase (COG2838; EC 1.1.1.42): TTHT_RS08745 (WP_201327591.1, 749 aa)
  D-threo-isocitrate + NADP(+) = 2-oxoglutarate + CO2 + NADPH
- LeuB, Isocitrate dehydrogenase (COG0473; EC 1.1.1.42): TTHT_RS09790 (WP_201327798.1, 372 aa)
  D-threo-isocitrate + NADP(+) = 2-oxoglutarate + CO2 + NADPH
- SucD, Succinyl-CoA synthetase, alpha subunit (COG0074; EC 6.2.1.5): TTHT_RS01150 (WP_201328207.1, 290 aa)
  succinate + ATP + CoA = succinyl-CoA + ADP + phosphate
- SucC, Succinyl-CoA synthetase, beta subunit (COG0045; EC 6.2.1.5): TTHT_RS01145 (WP_201328206.1, 388 aa)
  succinate + ATP + CoA = succinyl-CoA + ADP + phosphate
- SdhA, Succinate dehydrogenase, flavoprotein subunit (COG1053; EC 1.3.5.1): TTHT_RS08825 (WP_201327606.1, 595 aa)
  a quinone + succinate = fumarate + a quinol
- SdhB/FrdB, Succinate dehydrogenase, Fe-S protein subunit (COG0479; EC 1.3.5.1): TTHT_RS08820 (WP_201327605.1, 248 aa)
  a quinone + succinate = fumarate + a quinol
- TtdA, Fumarate hydratase class I, N-terminal domain (COG1951; EC 4.2.1.2): TTHT_RS01760 (WP_201328324.1, 290 aa)
  (S)-malate = fumarate + H2O
- FumA, Fumarate hydratase class I, C-terminal domain (COG1838; EC 4.2.1.2): TTHT_RS01755 (WP_201328323.1, 195 aa)
  (S)-malate = fumarate + H2O
- Mdh, Malate dehydrogenase (COG0039; EC 1.1.1.37): TTHT_RS08835 (WP_201327608.1, 311 aa)
  (S)-malate + NAD(+) = oxaloacetate + NADH + H(+)
Not found in this genome: AcnA (COG1048), Icd (COG0538), SucA (COG0567), FumC (COG0114), AllD (COG2055)
